L-lysine biosynthesis via DAP pathway in Zemynaea arenosa

Class: Amino-acid biosynthesis. Proteins placed by automatic annotation (unreviewed entries).

Sub-pathway: (S)-tetrahydrodipicolinate from L-aspartate
Step 1 of 4: aspartate kinase (EC 2.7.2.4). Genes: E4L96_11095 (A0A4Y9SFI7)
  L-aspartate + ATP = 4-phospho-L-aspartate + ADP [RHEA:23776]
Step 2 of 4: aspartate-semialdehyde dehydrogenase (EC 1.2.1.11). Genes: asd (E4L96_01160, A0A4Y9SSS7)
  L-aspartate 4-semialdehyde + phosphate + NADP(+) = 4-phospho-L-aspartate + NADPH + H(+) [RHEA:24284]
Step 3 of 4: 4-hydroxy-tetrahydrodipicolinate synthase (EC 4.3.3.7). Genes: dapA (E4L96_03550, A0A4Y9SLT7)
  L-aspartate 4-semialdehyde + pyruvate = (2S,4S)-4-hydroxy-2,3,4,5-tetrahydrodipicolinate + H2O + H(+) [RHEA:34171]
Step 4 of 4: 4-hydroxy-tetrahydrodipicolinate reductase (EC 1.17.1.8). Genes: dapB (E4L96_03385, A0A4Y9SR34)
  (S)-2,3,4,5-tetrahydrodipicolinate + NAD(+) + H2O = (2S,4S)-4-hydroxy-2,3,4,5-tetrahydrodipicolinate + NADH + H(+) [RHEA:35323]
  (S)-2,3,4,5-tetrahydrodipicolinate + NADP(+) + H2O = (2S,4S)-4-hydroxy-2,3,4,5-tetrahydrodipicolinate + NADPH + H(+) [RHEA:35331]

Sub-pathway: LL-2,6-diaminopimelate from (S)-tetrahydrodipicolinate (succinylase route)
Step 1 of 3: 2,3,4,5-tetrahydropyridine-2,6-dicarboxylate N-succinyltransferase (EC 2.3.1.117). Genes: dapD (E4L96_20935, A0A4Y9RTB1)
  (S)-2,3,4,5-tetrahydrodipicolinate + succinyl-CoA + H2O = (S)-2-succinylamino-6-oxoheptanedioate + CoA [RHEA:17325]
Step 3 of 3: succinyl-diaminopimelate desuccinylase (EC 3.5.1.18). Genes: dapE (E4L96_20900, A0A4Y9RUK5), E4L96_19245 (A0A4Y9RZV5)
  N-succinyl-(2S,6S)-2,6-diaminopimelate + H2O = (2S,6S)-2,6-diaminopimelate + succinate [RHEA:22608]

Sub-pathway: DL-2,6-diaminopimelate from LL-2,6-diaminopimelate
Step 1 of 1: diaminopimelate epimerase (EC 5.1.1.7). Genes: dapF (E4L96_16565, A0A4Y9S701)
  (2S,6S)-2,6-diaminopimelate = meso-2,6-diaminopimelate [RHEA:15393]

Sub-pathway: L-lysine from DL-2,6-diaminopimelate
Step 1 of 1: diaminopimelate decarboxylase (EC 4.1.1.20). Genes: lysA (E4L96_09490, A0A4Y9SDV8)
  meso-2,6-diaminopimelate + H(+) = L-lysine + CO2 [RHEA:15101]
